Pathway: Virion - Hepatitis viruses - Eleginops maclovinus (Patagonian blennie)
KEGG pathway emac03272
Organism: Eleginops maclovinus (Patagonian blennie) (Eukaryotes > Animals > Fishes > other Teleostei)
Genes are placed on KEGG's reference pathway by orthology. The organism may not use every step.
Class: Genetic Information Processing > Information processing in viruses

Genes
- 134860900: LOW QUALITY PROTEIN: dipeptidyl peptidase 4-like [K01278; EC 3.4.14.5]
- fap (134867208): dipeptidyl peptidase 4 [K01278; EC 3.4.14.5]
- egfra (134865705): epidermal growth factor receptor [K04361; EC 2.7.10.1]
- 134884092: melanoma receptor tyrosine-protein kinase-like isoform X1 [K04361; EC 2.7.10.1]
- cldn10e (134860909): claudin-10 [K06087]
- cldn10d (134860914): claudin-10 [K06087]
- cldn10a (134860917): claudin-10a [K06087]
- 134861048: claudin-34-like [K06087]
- 134861136: claudin-1-like [K06087]
- cldn12 (134861581): claudin-12 [K06087]
- 134863349: claudin-34-like [K06087]
- 134863434: putative claudin-24 [K06087]
- 134864046: claudin-9-like [K06087]
- cldn15la (134865555): claudin 15-like a [K06087]
- cldn1 (134865567): claudin-1 [K06087]
- cldn18 (134865666): claudin-18 [K06087]
- cldn10l2 (134867708): claudin 10-like 2 [K06087]
- 134867709: claudin-10-like [K06087]
- 134867710: claudin-10-like isoform X1 [K06087]
- 134867844: claudin-14-like isoform X1 [K06087]
- cldn23.1 (134868008): claudin 23a [K06087]
- cldn5b (134868546): claudin-5b [K06087]
- 134869208: LOW QUALITY PROTEIN: claudin-18-like [K06087]
- cldn2 (134871744): claudin-2 [K06087]
- cldn7b (134872270): claudin-7-B [K06087]
- 134872363: claudin-3-like [K06087]
- 134872409: claudin-15-like isoform X1 [K06087]
- 134872682: claudin-4-like [K06087]
- 134872683: claudin-4-like [K06087]
- 134872687: claudin-4-like [K06087]
- 134872688: claudin-4-like [K06087]
- 134872689: claudin-4-like [K06087]
- 134872690: claudin-4-like [K06087]
- cldn26 (134872902): putative claudin-24 [K06087]
- cldn5a (134873739): claudin 5a [K06087]
- cldn35 (134875009): claudin-4 [K06087]
- cldn7a (134875832): claudin-7-A [K06087]
- cldn15a (134876321): claudin-15a [K06087]
- 134877100: claudin-20-like [K06087]
- cldni (134877884): claudin i [K06087]
- cldnk (134878645): claudin k [K06087]
- 134879845: claudin-4-like [K06087]
- cldnj (134879966): claudin j [K06087]
- 134879967: claudin-3-like [K06087]
- 134880069: claudin-4-like [K06087]
- 134880112: claudin-3-like [K06087]
- 134880255: claudin-4 isoform X1 [K06087]
- 134880342: claudin-8-like [K06087]
- 134880343: LOW QUALITY PROTEIN: claudin-4-like [K06087]
- 134880344: claudin-17-like [K06087]
- 134880607: claudin-19-like [K06087]
- 134881112: claudin-20 [K06087]
- cldn23l (134881630): claudin-23 [K06087]
- cldn11a (134882019): claudin-11a [K06087]
- cldn19 (134883538): claudin-19 isoform X1 [K06087]
- cldn11b (134883802): claudin-11b [K06087]
- oclna (134868144): occludin [K06088]
- si:ch73-61d6.3 (134869191): occludin [K06088]
- hspg2 (134862425): LOW QUALITY PROTEIN: basement membrane-specific heparan sulfate proteoglycan core protein [K06255]
- zgc:65811 (134877773): CD9 antigen isoform X1 [K06460]
- cd9b (134879026): CD9 molecule b isoform X1 [K06460]
- cd9a (134882297): CD9 molecule a isoform X1 [K06460]
- cd63 (134863190): LOW QUALITY PROTEIN: CD63 antigen [K06497]
- 134871122: CD151 antigen-like [K06497]
- 134862899: CD81 protein-like [K06508]
- 134877322: CD81 antigen-like [K06508]
- lamp2 (134860034): lysosome-associated membrane glycoprotein 2 isoform X1 [K06528]
- lamp1a (134863154): lysosome-associated membrane glycoprotein 1a [K06528]
- lamp1b (134867085): lysosome-associated membrane glycoprotein 1b [K06528]
- epcam (134858589): epithelial cell adhesion molecule [K06737]
- tsg101a (134876127): tumor susceptibility 101a [K12183]
- 134867406: charged multivesicular body protein 4b [K12194]
- 134873759: charged multivesicular body protein 4b-like [K12194]
- 134882345: charged multivesicular body protein 4c [K12194]
- vps4b (134865929): vacuolar protein sorting-associated protein 4B isoform X1 [K12196]
- 134869476: vacuolar protein sorting-associated protein 4B-like [K12196]
- vps4a (134880523): vacuolar protein sorting-associated protein 4A [K12196]
- 134860023: charged multivesicular body protein 1b-like isoform X1 [K12197]
- 134871572: charged multivesicular body protein 1b [K12197]
- chmp1a (134882374): charged multivesicular body protein 1a [K12197]
- pdcd6ip (134875040): programmed cell death 6-interacting protein isoform X1 [K12200]
- ldlrb (134864802): low-density lipoprotein receptor [K12473]
- ldlra (134877896): low density lipoprotein receptor a isoform X1 [K12473]
- scarb1 (134868477): scavenger receptor class B member 1 isoform X1 [K13885]
- slc10a1 (134881035): solute carrier family 10 (sodium/bile acid cotransporter), member 1 [K14341]
- chmp7 (134874242): charged multivesicular body protein 7 [K15053]
- ist1 (134863153): vacuolar protein sorting-associated protein IST1 [K19476]
- tgoln2 (134873573): trans-Golgi network integral membrane protein TGN38 [K27870]
